A KEGG organism pathway
Organism: Stegodyphus dumicola (Eukaryotes > Animals > other Arthropods > Chelicerates)
Derived from the reference map by orthology, which does not show that the pathway is active here.

[Genes]
  118203107: NPC intracellular cholesterol transporter 1-like isoform X1 [K12385]
  118185884: NPC intracellular cholesterol transporter 1-like [K12385]
  118186697: NPC intracellular cholesterol transporter 1-like isoform X1 [K12385]
  LOC118182087 (118182087): fasciclin-2-like isoform X1 [K06491]
  LOC118195103 (118195103): fasciclin-2-like isoform X1 [K06491]

This pathway is Virion - Ebolavirus, Lyssavirus and Morbillivirus - Stegodyphus dumicola.
KEGG pathway sdm03265
Class: Genetic Information Processing > Information processing in viruses
